Regulon: Migut.B00089 targets
Species: Mimulus guttatus
Database: PlantRegMap
Method: promoter motif matches that lie in conserved elements or pass the FunTFBS conservation filter

Targets with a functional binding site (FunTFBS) (18):
Migut.A00049, Migut.B00800, Migut.D00218, Migut.D01689, Migut.F00468, Migut.F01237, Migut.G00491, Migut.H01092, Migut.H01130, Migut.H01387, Migut.H01620, Migut.H01821, Migut.H02025, Migut.H02208, Migut.I00303, Migut.J01337, Migut.K00064, Migut.L01147

Targets with a motif in a conserved element (71):
Migut.A00444, Migut.A00549, Migut.A00772, Migut.A00913, Migut.A01072, Migut.B00150, Migut.B00198, Migut.B00364, Migut.B00491, Migut.C00533, Migut.C00907, Migut.C01324, Migut.D00022, Migut.D00708, Migut.D01023, Migut.D01024, Migut.D01162, Migut.D01823, Migut.D02246, Migut.D02397, Migut.D02544, Migut.D02545, Migut.D02574, Migut.D02599, Migut.E00373,
Migut.E00420, Migut.E00852, Migut.E00864, Migut.E01669, Migut.F00330, Migut.F00693, Migut.F01829, Migut.G00251, Migut.G01183, Migut.G01195, Migut.H00141, Migut.H00923, Migut.H01022, Migut.H01962, Migut.H02387, Migut.I00027, Migut.I00280, Migut.I00545, Migut.I00644, Migut.I00756, Migut.I01128, Migut.J00542, Migut.J01071, Migut.J01374, Migut.K00785,
Migut.L00379, Migut.L01110, Migut.L01685, Migut.M00721, Migut.M00744, Migut.M00879, Migut.M00933, Migut.M00939, Migut.M01012, Migut.M01133, Migut.N00426, Migut.N00724, Migut.N00860, Migut.N01182, Migut.N01564, Migut.N02039, Migut.N02379, Migut.N02524, Migut.N02717, Migut.N02785, Migut.O00439
